Protein lipoylation via exogenous pathway in Longimonas halophila

Class: Protein modification. Proteins placed by automatic annotation (unreviewed entries).

Sub-pathway: protein N(6)-(lipoyl)lysine from lipoate
Step 1 of 2: lipoate--protein ligase (EC 6.3.1.20). Genes: CRI93_10875 (A0A2H3NK22)
  L-lysyl-[lipoyl-carrier protein] + (R)-lipoate + ATP = N(6)-[(R)-lipoyl]-L-lysyl-[lipoyl-carrier protein] + AMP + diphosphate + H(+) [RHEA:49288]
